# NACA
Organism: Homo sapiens
Evidence: text mining, prediction, high-throughput screens or automatic expansion of pathway diagrams; not curated as such by hand
Identifier: Q13765
Protein name: Nascent polypeptide-associated complex subunit alpha

Text-mined or predicted regulation:
CSNK1E (Casein kinase I isoform epsilon) acts on NACA [NetworKIN; PMID 17570479]
CSNK2A2 (Casein kinase II subunit alpha') acts on NACA [NetworKIN; PMID 17570479]
JUN (Transcription factor Jun) induces transcription of NACA [ExTRI; PMID 15831452]
Transcription factors without a cited paper, each regulates transcription of NACA: ETS1, HNF4A, MITF, SPI1, STAT1, TFAP2C [PAZAR, DoRothEA confidence D]; MYC [ENCODE-proximal, RegNetwork, TRED, DoRothEA confidence D]; NR2C2 [ReMap, DoRothEA confidence D]; TAF1 [ENCODE-proximal]
Phosphorylation at Thr92 by ILK [PhosphoNetworks]
Phosphorylation at Thr161 by CSNK2A2 [KEA; PMID 17570479]
Phosphorylation at Ser166 by CSNK1E [KEA; PMID 17570479]; CSNK2A2 [KEA; PMID 17570479]